Organism: Criibacterium bergeronii. Proteins placed by automatic annotation (unreviewed entries).

Member: acyl phosphate:glycerol-3-phosphate acyltransferase (EC 2.3.1.275). Genes: plsY (BBG48_008700, A0A371IJM8)
  an acyl phosphate + sn-glycerol 3-phosphate = a 1-acyl-sn-glycero-3-phosphate + phosphate [RHEA:34075]
Member: phosphate acyltransferase (EC 2.3.1.274). Genes: plsX (BBG48_006570, A0A371IKT1)
  a fatty acyl-[ACP] + phosphate = an acyl phosphate + holo-[ACP] [RHEA:42292]

Pathway: phospholipid metabolism (lipid metabolism) in Criibacterium bergeronii.
